Organism: Williamsoniiplasma somnilux. Proteins placed by automatic annotation (unreviewed entries).

Sub-pathway: CoA from (R)-pantothenate
Step 1 of 5: pantothenate kinase (EC 2.7.1.33). Genes: coaX (ESOMN_v1c05430, A0A2K8NYM4)
  (R)-pantothenate + ATP = (R)-4'-phosphopantothenate + ADP + H(+) [RHEA:16373]
Step 3 of 5: phosphopantothenoylcysteine decarboxylase (EC 4.1.1.36); phosphopantothenate--cysteine ligase (CTP) (EC 6.3.2.5). Genes: dfp (ESOMN_v1c05540, A0A2K8NZF7)
  N-[(R)-4-phosphopantothenoyl]-L-cysteine + H(+) = (R)-4'-phosphopantetheine + CO2 [RHEA:16793]
  (R)-4'-phosphopantothenate + L-cysteine + CTP = N-[(R)-4-phosphopantothenoyl]-L-cysteine + CMP + diphosphate + H(+) [RHEA:19397]
Step 4 of 5: pantetheine-phosphate adenylyltransferase (EC 2.7.7.3). Genes: coaD (ESOMN_v1c05420, A0A2K8NYV1)
  (R)-4'-phosphopantetheine + ATP + H(+) = 3'-dephospho-CoA + diphosphate [RHEA:19801]

Pathway: coenzyme A biosynthesis (cofactor biosynthesis) in Williamsoniiplasma somnilux.
